# Benzoate degradation - Clostridium pasteurianum DSM 525 = ATCC 6013
KEGG pathway cpat00362
Organism: Clostridium pasteurianum DSM 525 = ATCC 6013 (Prokaryotes > Bacteria > Clostridia > Clostridium)
Derived from the reference map by orthology, which does not show that the pathway is active here.
Class: Metabolism > Xenobiotics biodegradation and metabolism

## Reactions
* 4-Hydroxy-2-oxopentanoate => Acetaldehyde + Pyruvate. Acetaldehyde + Pyruvate <=> 4-Hydroxy-2-oxopentanoate (R00750, EC 4.1.3.39). Catalysed by 4-hydroxy 2-oxovalerate aldolase: CLPA_c12010.
* 2-Carboxy-2,5-dihydro-5-oxofuran-2-acetate <=> 2-Oxo-2,3-dihydrofuran-5-acetate. 2-Carboxy-2,5-dihydro-5-oxofuran-2-acetate <=> 2-Oxo-2,3-dihydrofuran-5-acetate + CO2 (R03470, EC 4.1.1.44). Catalysed by 4-carboxymuconolactone decarboxylase: CLPA_c15840, CLPA_c27510, CLPA_c31130.
* (S)-3-Hydroxybutanoyl-CoA => Acetoacetyl-CoA. (S)-3-Hydroxybutanoyl-CoA + NADP+ <=> Acetoacetyl-CoA + NADPH + H+ (R01976, EC 1.1.1.157). Catalysed by 3-hydroxybutyryl-CoA dehydrogenase: hbd1 (CLPA_c11840), hbd2 (CLPA_c28590).
* Acetoacetyl-CoA => Acetyl-CoA. 2 Acetyl-CoA <=> CoA + Acetoacetyl-CoA (R00238, EC 2.3.1.9). Catalysed by acetyl-CoA C-acetyltransferase: thlA1 (CLPA_c08620), thlA2 (CLPA_c35710).

## Compounds on the reference map, across all species
Pyruvate; Acetyl-CoA; Oxaloacetate; Acetaldehyde; Catechol; Succinyl-CoA; Phenol; 4-Hydroxybenzoate; Benzoate; 2,3-Dihydroxybenzoate; 3,4-Dihydroxybenzoate; Acetoacetyl-CoA; Benzoyl-CoA; Glutaryl-CoA; Hydroquinone; 3-Hydroxybenzoate; 2-Hydroxy-2,4-pentadienoate; 2,5-Dihydroxybenzoate; 2-Hydroxymuconate semialdehyde; 3-Oxoadipate; Crotonoyl-CoA; Pimeloyl-CoA; (S)-3-Hydroxybutanoyl-CoA; 3-Carboxy-cis,cis-muconate; 2-Carboxy-2,5-dihydro-5-oxofuran-2-acetate; Benzene; Resorcinol; 2-Maleylacetate; 3-Oxoadipyl-CoA; Glutaconyl-1-CoA; cis,cis-Muconate; 2-Hydroxymuconate; 4-Methoxybenzoate; Benzene-1,2,4-triol; 4-Hydroxybenzoyl-CoA; gamma-Oxalocrotonate; 2-Oxo-2,3-dihydrofuran-5-acetate; 4-Hydroxy-2-oxopentanoate; 2-Pyrone-4,6-dicarboxylate; 3-Hydroxy-cis,cis-muconate; 4-Oxocyclohexanecarboxylate; cis-1,2-Dihydrobenzene-1,2-diol; 4-Carboxy-4-hydroxy-2-oxoadipate; (1E,3E)-4-Hydroxybuta-1,3-diene-1,2,4-tricarboxylate; trans-4-Hydroxycyclohexanecarboxylate; (1E)-4-Oxobut-1-ene-1,2,4-tricarboxylate; 3-Carboxy-2-hydroxymuconate semialdehyde; 4-Carboxy-2-hydroxymuconate semialdehyde; 3-Carboxy-2,5-dihydro-5-oxofuran-2-acetate; 2-Hydroxy-2-hydropyrone-4,6-dicarboxylate; Parapyruvate; 4-Methylene-2-oxoglutarate; (1R,6S)-1,6-Dihydroxycyclohexa-2,4-diene-1-carboxylate; Cyclohexa-1,5-diene-1-carbonyl-CoA; 2-Aminobenzenesulfonate; 3-Sulfocatechol; 3-Hydroxypimeloyl-CoA; 3-Oxopimeloyl-CoA; 6-Carboxyhex-2-enoyl-CoA; 6-Hydroxycyclohex-1-ene-1-carbonyl-CoA; Cyclohexa-2,5-diene-1-carbonyl-CoA; Cyclohexa-1,4-diene-1-carbonyl-CoA; Cyclohex-1-ene-1-carbonyl-CoA; 2-Hydroxycyclohexane-1-carbonyl-CoA; 2-Oxocyclohexane-1-carbonyl-CoA; 6-Oxocyclohex-1-ene-1-carbonyl-CoA; Cyclohexane-1-carboxylate; Cyclohexane-1-carbonyl-CoA; 5-Carboxy-2-pentenoyl-CoA; (S)-5-Oxo-2,5-dihydrofuran-2-acetate; 3,4-Didehydroadipyl-CoA; 3,4-Didehydroadipyl-CoA semialdehyde; 2,3-Epoxy-2,3-dihydrobenzoyl-CoA; 2,6-Dihydroxybenzoate; cis-4-Hydroxycyclohexane-1-carboxylate; 4-Oxocyclohex-2-ene-1-carboxylate; 4-Oxocyclohex-2,5-dienecarboxylate

## Related pathways
* Glycolysis / Gluconeogenesis; Citrate cycle (TCA cycle); Tyrosine metabolism; Phenylalanine metabolism; Aminobenzoate degradation; Folate biosynthesis
